A KEGG organism pathway
Organism: Argopecten irradians (bay scallop) (Eukaryotes > Animals > other Protostomes > Mollusks)
The steps and any description are KEGG's general ones. This genome's genes are matched to them by orthology.

[Reaction sequence 1 (genes listed for only part of it)]
1) Keratan sulfate => (Gal)2 (GlcNAc)2 (S)3. Reaction R07805. No gene is listed for this step.
2) (Gal)2 (GlcNAc)2 (S)3 => (Gal)2 (GlcNAc)2 (S)2. G01945 + H2O <=> G01977 + Sulfate (R07806, EC 3.1.6.4). Catalysed by N-acetylgalactosamine-6-sulfatase: 138315878, 138331436.
3) (Gal)2 (GlcNAc)2 (S)2 => (Gal)1 (GlcNAc)2 (S)2. G01977 + H2O <=> G13073 + D-Galactose (R07807, EC 3.2.1.23). Catalysed by beta-galactosidase: 138314869, 138314870, 138314871.
4) (Gal)1 (GlcNAc)2 (S)2 => (Gal)1 (GlcNAc)2 (S)1. G13073 + H2O <=> G13074 + Sulfate (R07808, EC 3.1.6.14). Catalysed by N-acetylglucosamine-6-sulfatase: 138330160.
5) (Gal)1 (GlcNAc)2 (S)1 => (Gal)1 (GlcNAc)1 (S)1. G13074 + H2O <=> G01391 + N-Acetyl-D-glucosamine (R07809, EC 3.2.1.52). Catalysed by hexosaminidase: 138305828, 138311666, 138315351, 138315604, 138315606, 138315929, 138329665, 138333884, 138334322.
  Alternative to steps 4-5: (Gal)1 (GlcNAc)2 (S)2 => (Gal)1 (GlcNAc)1 (S)1. G13073 + H2O <=> G01391 + N-Acetyl-D-glucosamine 6-sulfate (R07810, EC 3.2.1.52). Catalysed by hexosaminidase: 138305828, 138311666, 138315351, 138315604, 138315606, 138315929, 138329665, 138333884, 138334322.

[Reaction sequence 2]
1) (GalNAc)2 (GlcA)1 (S)2 => (GalNAc)2 (GlcA)1 (S)1. G12336 + H2O <=> G13043 + Sulfate (R07823, EC 3.1.6.12). Catalysed by arylsulfatase B: 138306921, 138306922, 138306969, 138306970, 138319512, 138320428, 138320431, 138320439, 138320441, 138321475, 138321853, 138330025.
2) (GalNAc)2 (GlcA)1 (S)1 => DWA-2. G13043 + H2O <=> DWA-2 + N-Acetylgalactosamine (R07824, EC 3.2.1.35). Catalysed by hyaluronoglucosaminidase: 138322771.

[Reaction sequence 3 (genes listed for only part of it)]
1) Heparan sulfate <=> (GlcA)2 (GlcN)1 (GlcNAc)1 (LIdoA)1 (S)4. Heparan sulfate + H2O <=> Heparan sulfate + G13034 (R07811, EC 3.2.1.166). Catalysed by heparanase: 138334763.
2) (GlcA)2 (GlcN)1 (GlcNAc)1 (LIdoA)1 (S)4 => (GlcA)2 (GlcN)1 (GlcNAc)1 (LIdoA)1 (S)3. Reaction R07812. No gene is listed for this step.
3) (GlcA)2 (GlcN)1 (GlcNAc)1 (LIdoA)1 (S)3 => (GlcA)2 (GlcN)1 (GlcNAc)1 (S)3. G13035 + H2O <=> G13036 + L-Iduronic acid (R07813, EC 3.2.1.76). Catalysed by L-iduronidase: 138320403.
4) (GlcA)2 (GlcN)1 (GlcNAc)1 (S)3 => (GlcA)2 (GlcN)1 (GlcNAc)1 (S)2. G13036 + H2O <=> G13037 + Sulfate (R07814, EC 3.10.1.1). Catalysed by N-sulfoglucosamine sulfohydrolase: 138323349.
5) (GlcA)2 (GlcN)1 (GlcNAc)1 (S)2 => (GlcA)2 (GlcNAc)2 (S)2. Acetyl-CoA + G13037 <=> CoA + G13038 (R07815, EC 2.3.1.78). Catalysed by heparan-alpha-glucosaminide N-acetyltransferase: 138314568, 138323339.
6) (GlcA)2 (GlcNAc)2 (S)2 => (GlcA)2 (GlcNAc)1 (S)2. G13038 + H2O <=> G13039 + N-Acetyl-D-glucosamine (R07816, EC 3.2.1.50). Catalysed by alpha-N-acetylglucosaminidase: 138324795, 138324801.
7) (GlcA)2 (GlcNAc)1 (S)2 => (GlcA)2 (GlcNAc)1 (S)1. Reaction R07817. No gene is listed for this step.
8) (GlcA)2 (GlcNAc)1 (S)1 => (GlcA)1 (GlcNAc)1 (S)1. G13040 + H2O <=> G09660 + D-Glucuronate (R07818, EC 3.2.1.31). Catalysed by beta-glucuronidase: 138331461, 138331463.
9) (GlcA)1 (GlcNAc)1 (S)1 => (GlcA)1 (GlcNAc)1. G09660 + H2O <=> G02632 + Sulfate (R07819, EC 3.1.6.14). Catalysed by N-acetylglucosamine-6-sulfatase: 138330160.

[Further reactions]
  (GalNAc)2 (GlcA)1 (LIdoA)1 (S)2 => (GalNAc)2 (GlcA)1 (S)2. G13042 + H2O <=> G12336 + L-Iduronic acid (R07822, EC 3.2.1.76). Catalysed by L-iduronidase: 138320403.
  (GalNAc)2 (GlcA)1 (S)2 => DWA-2. G12336 + H2O <=> DWA-2 + N-Acetylgalactosamine 4-sulfate (R07825, EC 3.2.1.35). Catalysed by hyaluronoglucosaminidase: 138322771.
  Hyaluronic acid => (GlcA)2 (GlcNAc)2. Hyaluronic acid + H2O <=> Hyaluronic acid + G00526 (R10905, EC 3.2.1.35). Catalysed by hyaluronoglucosaminidase: 138322771.
  (GlcA)2 (GlcNAc)2 => (GlcA)1 (GlcNAc)2. G00526 + H2O <=> G00711 + D-Glucuronate (R10830, EC 3.2.1.31). Catalysed by beta-glucuronidase: 138331461, 138331463.

The pathway described above: Glycosaminoglycan degradation - Argopecten irradians (bay scallop)
KEGG pathway airr00531
Class: Metabolism > Glycan biosynthesis and metabolism

[Modules complete in this genome]
  Chondroitin sulfate degradation (M00077)
  Keratan sulfate degradation (M00079)
